L-isoleucine biosynthesis in Enterococcus casseliflavus EC20

Class: Amino-acid biosynthesis. Proteins placed by automatic annotation (unreviewed entries).

Sub-pathway: 2-oxobutanoate from L-threonine
Step 1 of 1: threonine ammonia-lyase (EC 4.3.1.19). Genes: ilvA (ECBG_01829, C9AAP9)
  L-threonine = 2-oxobutanoate + NH4(+) [RHEA:22108]

Sub-pathway: L-isoleucine from 2-oxobutanoate
Step 1 of 4: acetolactate synthase (EC 2.2.1.6). Genes: ECBG_01826 (C9AAP6), ECBG_01827 (C9AAP7)
  2 pyruvate + H(+) = (2S)-2-acetolactate + CO2 [RHEA:25249]
Step 2 of 4: ketol-acid reductoisomerase (NADP(+)) (EC 1.1.1.86); ketol-acid reductoisomerase [NAD(P)(+)] (EC 1.1.1.383). Genes: ilvC (ECBG_01828, C9AAP8)
  (2R)-2,3-dihydroxy-3-methylbutanoate + NADP(+) = (2S)-2-acetolactate + NADPH + H(+) [RHEA:22068]
  (2R,3R)-2,3-dihydroxy-3-methylpentanoate + NADP(+) = (S)-2-ethyl-2-hydroxy-3-oxobutanoate + NADPH + H(+) [RHEA:13493]
Step 3 of 4: dihydroxy-acid dehydratase (EC 4.2.1.9). Genes: ilvD (ECBG_01825, C9AAP5)
  (2R)-2,3-dihydroxy-3-methylbutanoate = 3-methyl-2-oxobutanoate + H2O [RHEA:24809]
  (2R,3R)-2,3-dihydroxy-3-methylpentanoate = (S)-3-methyl-2-oxopentanoate + H2O [RHEA:27694]
Step 4 of 4: branched-chain-amino-acid transaminase (EC 2.6.1.42). Genes: ECBG_02042 (C9A4V7)
  L-isoleucine + 2-oxoglutarate = (S)-3-methyl-2-oxopentanoate + L-glutamate [RHEA:24801]
  L-leucine + 2-oxoglutarate = 4-methyl-2-oxopentanoate + L-glutamate [RHEA:18321]
  L-valine + 2-oxoglutarate = 3-methyl-2-oxobutanoate + L-glutamate [RHEA:24813]
